A KEGG organism pathway
Organism: Pseudonocardia dioxanivorans (Prokaryotes > Bacteria > Actinomycetota > Pseudonocardia)
The steps and any description are KEGG's general ones. This genome's genes are matched to them by orthology.

Reaction sequence 1
(1) beta-D-Glucose 6-phosphate => D-Glucono-1,5-lactone 6-phosphate. beta-D-Glucose 6-phosphate + NADP+ <=> D-Glucono-1,5-lactone 6-phosphate + NADPH + H+ (R02736, EC 1.1.1.363, 1.1.1.49). Catalysed by glucose-6-phosphate 1-dehydrogenase: Psed_3500, Psed_3409, Psed_6420, Psed_5841, Psed_3910. Alternatively: beta-D-Glucose 6-phosphate + NAD+ <=> D-Glucono-1,5-lactone 6-phosphate + NADH + H+ (R10907, EC 1.1.1.363). Catalysed by glucose-6-phosphate 1-dehydrogenase: Psed_3500, Psed_3409, Psed_6420, Psed_5841, Psed_3910.
(2) D-Glucono-1,5-lactone 6-phosphate => 6-Phospho-D-gluconate. D-Glucono-1,5-lactone 6-phosphate + H2O <=> 6-Phospho-D-gluconate (R02035, EC 3.1.1.31). Catalysed by 6-phosphogluconolactonase: Psed_3411; 6-phosphogluconolactonase: Psed_0275.
(3) 6-Phospho-D-gluconate => D-Ribulose 5-phosphate. 6-Phospho-D-gluconate + NADP+ <=> D-Ribulose 5-phosphate + CO2 + NADPH + H+ (R01528, EC 1.1.1.44). Catalysed by 6-phosphogluconate dehydrogenase: Psed_5086, Psed_3909. Alternatively: 6-Phospho-D-gluconate + NAD+ <=> D-Ribulose 5-phosphate + CO2 + NADH + H+ (R10221, EC 1.1.1.343). Catalysed by 6-phosphogluconate dehydrogenase: Psed_5086, Psed_3909.
(4) D-Ribulose 5-phosphate <=> D-Xylulose 5-phosphate (R01529, EC 5.1.3.1). Catalysed by ribulose-phosphate 3-epimerase: Psed_3431, Psed_1246.
(5) From the product of step 3: D-Ribulose 5-phosphate <=> D-Ribose 5-phosphate. D-Ribose 5-phosphate <=> D-Ribulose 5-phosphate (R01056, EC 5.3.1.6). Catalysed by ribose 5-phosphate isomerase B: Psed_1910.
(6) D-Ribose 5-phosphate + D-Xylulose 5-phosphate <=> Sedoheptulose 7-phosphate + D-Glyceraldehyde 3-phosphate. Sedoheptulose 7-phosphate + D-Glyceraldehyde 3-phosphate <=> D-Ribose 5-phosphate + D-Xylulose 5-phosphate (R01641, EC 2.2.1.1). Catalysed by transketolase: Psed_6244, Psed_3462, Psed_3406.
(7) Sedoheptulose 7-phosphate + D-Glyceraldehyde 3-phosphate <=> D-Erythrose 4-phosphate + D-Fructose 6-phosphate (R08575, EC 2.2.1.2). Catalysed by transaldolase: Psed_3407, Psed_5005.
(8) D-Erythrose 4-phosphate + D-Xylulose 5-phosphate <=> D-Fructose 6-phosphate + D-Glyceraldehyde 3-phosphate. D-Fructose 6-phosphate + D-Glyceraldehyde 3-phosphate <=> D-Erythrose 4-phosphate + D-Xylulose 5-phosphate (R01067, EC 2.2.1.1). Catalysed by transketolase: Psed_6244, Psed_3462, Psed_3406.
(9) D-Fructose 6-phosphate <=> alpha-D-Glucose 6-phosphate. alpha-D-Glucose 6-phosphate <=> D-Fructose 6-phosphate (R13199, EC 5.3.1.9). Catalysed by glucose-6-phosphate isomerase: Psed_3408, Psed_2019.
(10) alpha-D-Glucose 6-phosphate <=> beta-D-Glucose 6-phosphate (R02739, EC 5.3.1.9). Catalysed by glucose-6-phosphate isomerase: Psed_3408, Psed_2019.

Reaction sequence 2 (genes listed for only part of it)
(1) D-Ribulose 5-phosphate + Formaldehyde <=> D-arabino-Hex-3-ulose 6-phosphate. Reaction R05338. No gene is listed for this step.
(2) D-arabino-Hex-3-ulose 6-phosphate <=> D-Fructose 6-phosphate. Reaction R05339. No gene is listed for this step.
(3) D-Fructose 6-phosphate => D-Fructose 1,6-bisphosphate. ATP + D-Fructose 6-phosphate <=> ADP + D-Fructose 1,6-bisphosphate (R00756, EC 2.7.1.11). Catalysed by 6-phosphofructokinase 1: Psed_1584; ATP-dependent phosphofructokinase / diphosphate-dependent phosphofructokinase: Psed_1644.
(4) D-Fructose 1,6-bisphosphate <=> D-Glyceraldehyde 3-phosphate. D-Fructose 1,6-bisphosphate <=> Glycerone phosphate + D-Glyceraldehyde 3-phosphate (R01068, EC 4.1.2.13). Catalysed by fructose-bisphosphate aldolase, class I: Psed_6248, Psed_6239, Psed_6242; fructose-bisphosphate aldolase, class II: Psed_6523; fructose-bisphosphate aldolase, class I: Psed_4872.

Further reactions
* D-Ribose 5-phosphate <=> 5-Phospho-alpha-D-ribose 1-diphosphate. ATP + D-Ribose 5-phosphate <=> AMP + 5-Phospho-alpha-D-ribose 1-diphosphate (R01049, EC 2.7.6.1). Catalysed by ribose-phosphate pyrophosphokinase: Psed_2166, Psed_0875.
* D-Xylulose 5-phosphate => D-Glyceraldehyde 3-phosphate. D-Xylulose 5-phosphate + Orthophosphate <=> Acetyl phosphate + D-Glyceraldehyde 3-phosphate + H2O (R01621, EC 4.1.2.9). Catalysed by xylulose-5-phosphate/fructose-6-phosphate phosphoketolase: Psed_4839.
* D-Fructose 6-phosphate <=> D-Fructose 1,6-bisphosphate. Diphosphate + D-Fructose 6-phosphate <=> Orthophosphate + D-Fructose 1,6-bisphosphate (R00764, EC 2.7.1.90). Catalysed by ATP-dependent phosphofructokinase / diphosphate-dependent phosphofructokinase: Psed_1644.
* D-Fructose 1,6-bisphosphate => D-Fructose 6-phosphate. D-Fructose 1,6-bisphosphate + H2O <=> D-Fructose 6-phosphate + Orthophosphate (R00762, EC 3.1.3.11). Catalysed by fructose-1,6-bisphosphatase I / sedoheptulose-1,7-bisphosphatase: Psed_1418; fructose-1,6-bisphosphatase II: Psed_0960.
* alpha-D-Glucose 6-phosphate <=> beta-D-Fructose 6-phosphate (R02740, EC 5.3.1.9). Catalysed by glucose-6-phosphate isomerase: Psed_3408, Psed_2019.
* D-Gluconic acid => 6-Phospho-D-gluconate. ATP + D-Gluconic acid <=> ADP + 6-Phospho-D-gluconate (R01737, EC 2.7.1.12). Catalysed by gluconokinase: Psed_3572.
* D-Glucono-1,5-lactone => D-Gluconic acid. D-Glucono-1,5-lactone + H2O <=> D-Gluconic acid (R01519, EC 3.1.1.17). Catalysed by gluconolactonase: Psed_2683, Psed_2686.
* D-Ribose <=> D-Ribose 5-phosphate. ATP + D-Ribose <=> ADP + D-Ribose 5-phosphate (R01051, EC 2.7.1.15). Catalysed by ribokinase: Psed_2165.
* alpha-D-Ribose 1-phosphate <=> D-Ribose 5-phosphate (R01057, EC 5.4.2.2). Catalysed by phosphoglucomutase: Psed_3647.
* Deoxyribose <=> 2-Deoxy-D-ribose 5-phosphate. 2-Deoxy-D-ribose 5-phosphate + ADP <=> Deoxyribose + ATP (R02750, EC 2.7.1.15). Catalysed by ribokinase: Psed_2165.

This pathway is Pentose phosphate pathway - Pseudonocardia dioxanivorans.
KEGG pathway pdx00030
Class: Metabolism > Carbohydrate metabolism

The pentose phosphate pathway is a process of glucose turnover that produces NADPH as reducing equivalents and pentoses as essential parts of nucleotides. There are two different phases in the pathway. One is irreversible oxidative phase in which glucose-6P is converted to ribulose-5P by oxidative decarboxylation, and NADPH is generated. The other is reversible non-oxidative phase in which phosphorylated sugars are interconverted to generate xylulose-5P, ribulose-5P, and ribose-5P. Phosphoribosyl pyrophosphate (PRPP) formed from ribose-5P is an activated compound used in the biosynthesis of histidine and purine/pyrimidine nucleotides. This pathway map also shows the Entner-Doudoroff pathway where 6-P-gluconate is dehydrated and then cleaved into pyruvate and glyceraldehyde-3P.

Modules complete in this genome
* Pentose phosphate pathway (Pentose phosphate cycle) (M00004)
* PRPP biosynthesis, ribose-5P => PRPP (M00005)
* Pentose phosphate pathway, oxidative phase, glucose-6P => ribulose-5P (M00006)
* Pentose phosphate pathway, non-oxidative phase, fructose-6P => ribose-5P (M00007)
